Pathway: Mismatch repair - Halalkalibacter krulwichiae
KEGG pathway bkw03430
Organism: Halalkalibacter krulwichiae (Prokaryotes > Bacteria > Bacilli > Halalkalibacter)
The steps and any description are KEGG's general ones. This genome's genes are matched to them by orthology.
Class: Genetic Information Processing > Replication and repair

[Genes]
- mutS (BkAM31D_14320): DNA mismatch repair protein MutS [K03555]
- mutS2 (BkAM31D_18460): Endonuclease MutS2 [K07456]
- mutL (BkAM31D_14315): DNA mismatch repair protein MutL [K03572]
- pcrA (BkAM31D_02045): ATP-dependent DNA helicase PcrA [K03657; EC 5.6.2.4]
- helD (BkAM31D_13065): Helicase IV [K03657; EC 5.6.2.4]
- yjcD (BkAM31D_17235): Putative ATP-dependent DNA helicase YjcD [K03657; EC 5.6.2.4]
- uvrD (BkAM31D_09750): DNA helicase II [K03657; EC 5.6.2.4]
- xseA (BkAM31D_16880): Exodeoxyribonuclease 7 large subunit [K03601; EC 3.1.11.6]
- xseB (BkAM31D_16875): Exodeoxyribonuclease 7 small subunit [K03602; EC 3.1.11.6]
- recJ (BkAM31D_04745): Single-stranded-DNA-specific exonuclease RecJ [K07462; EC 3.1.-.-]
- ssb_1 (BkAM31D_02290): Single-stranded DNA-binding protein ssb [K03111]
- ssb_2 (BkAM31D_21145): Single-stranded DNA-binding protein ssb [K03111]
- ssb_3 (BkAM31D_25295): Single-stranded DNA-binding protein ssb [K03111]
- dnaE (BkAM31D_18710): DNA polymerase III subunit alpha [K02337; EC 2.7.7.7]
- dnaN (BkAM31D_00010): DNA polymerase III subunit beta [K02338; EC 2.7.7.7]
- dnaX_1 (BkAM31D_00145): DNA polymerase III subunit tau [K02343; EC 2.7.7.7]
- BkAM31D_05220: DNA polymerase III subunit delta [K02340; EC 2.7.7.7]
- dnaX_2 (BkAM31D_00215): DNA polymerase III subunit tau [K02341; EC 2.7.7.7]
- polC_1 (BkAM31D_09790): DNA polymerase III PolC-type [K02342; EC 2.7.7.7]
- polC_3 (BkAM31D_24310): DNA polymerase III PolC-type [K02342; EC 2.7.7.7]
- polC_4 (BkAM31D_24780): DNA polymerase III PolC-type [K02342; EC 2.7.7.7]
- ligA (BkAM31D_02050): DNA ligase [K01972; EC 6.5.1.2]
